A KEGG organism pathway
Organism: Agrobacterium arsenijevicii (Prokaryotes > Bacteria > Alphaproteobacteria > Agrobacterium)
Genes are placed on KEGG's reference pathway by orthology. The organism may not use every step.
Only part of this genome's gene assignments is listed here.

## Reactions
  gamma-L-Glutamyl-L-cysteine => Glutathione. ATP + gamma-L-Glutamyl-L-cysteine + Glycine <=> ADP + Orthophosphate + Glutathione (R00497, EC 6.3.2.3). Catalysed by glutathione synthase: gshB (AB1J11_014095).
  NADPH + Glutathione disulfide => NADP+ + Glutathione. 2 Glutathione + NADP+ <=> Glutathione disulfide + NADPH + H+ (R00115, EC 1.8.1.7). Catalysed by glutathione reductase (NADPH): gor (AB1J11_006550).
  Cys-Gly => Glycine + L-Cysteine. Cys-Gly + H2O <=> L-Cysteine + Glycine (R00899, EC 3.4.11.2). Catalysed by aminopeptidase N: pepN (AB1J11_003130).
  R-S-Cysteinylglycine => S-Substituted L-cysteine + Glycine. R-S-Cysteinylglycine + H2O <=> S-Substituted L-cysteine + Glycine (R04951, EC 3.4.11.2). Catalysed by aminopeptidase N: pepN.
  NADP+ => NADPH. 6-Phospho-D-gluconate + NADP+ <=> D-Ribulose 5-phosphate + CO2 + NADPH + H+ (R01528, EC 1.1.1.44). Catalysed by 6-phosphogluconate dehydrogenase: gndA (AB1J11_006190).
  NADP+ => NADPH. beta-D-Glucose 6-phosphate + NADP+ <=> D-Glucono-1,5-lactone 6-phosphate + NADPH + H+ (R02736, EC 1.1.1.363, 1.1.1.49). Catalysed by glucose-6-phosphate 1-dehydrogenase: zwf (AB1J11_001200).
  L-Ornithine => Putrescine. L-Ornithine <=> Putrescine + CO2 (R00670, EC 4.1.1.17). Catalysed by ornithine decarboxylase: odc2 (AB1J11_017580).

The pathway described above: Glutathione metabolism - Agrobacterium arsenijevicii
KEGG pathway aars00480
Class: Metabolism > Metabolism of other amino acids
